Citrate cycle (TCA cycle) - Marilutibacter alkalisoli
KEGG pathway lyj00020
Organism: Marilutibacter alkalisoli (Prokaryotes > Bacteria > other Gammaproteobacteria > Marilutibacter)
Projected from a reference pathway through KEGG orthologs, so not all of it need apply to this organism.
Class: Metabolism > Carbohydrate metabolism

[Citrate cycle (TCA cycle, Krebs cycle) (module M00009, complete in this genome)]
1) Acetyl-CoA + Oxaloacetate <=> Citrate. Citrate + CoA <=> Acetyl-CoA + H2O + Oxaloacetate (R00351, EC 2.3.3.1, 2.3.3.5). Catalysed by citrate synthase: FKV23_02935; 2-methylcitrate synthase: prpC (FKV23_04940).
2) Citrate <=> Isocitrate. Citrate <=> cis-Aconitate + H2O (R01325, EC 4.2.1.3). Catalysed by aconitate hydratase 2 / 2-methylisocitrate dehydratase: acnB (FKV23_07805); aconitate hydratase A / 2-methylisocitrate dehydratase: acnA (FKV23_07790). Then: Isocitrate <=> cis-Aconitate + H2O (R01900, EC 4.2.1.3). Catalysed by aconitate hydratase 2 / 2-methylisocitrate dehydratase: acnB; aconitate hydratase A / 2-methylisocitrate dehydratase: acnA. Alternatively: Citrate <=> Isocitrate (R01324, EC 4.2.1.3). Catalysed by aconitate hydratase 2 / 2-methylisocitrate dehydratase: acnB; aconitate hydratase A / 2-methylisocitrate dehydratase: acnA.
3) Isocitrate => 2-Oxoglutarate. Isocitrate + NADP+ <=> Oxalosuccinate + NADPH + H+ (R01899, EC 1.1.1.42). Catalysed by isocitrate dehydrogenase: FKV23_16830. Then: Oxalosuccinate <=> 2-Oxoglutarate + CO2 (R00268, EC 1.1.1.42). Catalysed by isocitrate dehydrogenase: FKV23_16830. Alternatively: Isocitrate + NADP+ <=> 2-Oxoglutarate + CO2 + NADPH + H+ (R00267, EC 1.1.1.42). Catalysed by isocitrate dehydrogenase: FKV23_16830. Alternatively: Isocitrate + NAD+ <=> 2-Oxoglutarate + CO2 + NADH + H+ (R00709, EC 1.1.1.41). Catalysed by isocitrate dehydrogenase (NAD+): FKV23_11075.
4) 2-Oxoglutarate + Enzyme N6-(lipoyl)lysine => [Dihydrolipoyllysine-residue succinyltransferase] S-succinyldihydrolipoyllysine. 2-Oxoglutarate + Thiamin diphosphate <=> 3-Carboxy-1-hydroxypropyl-ThPP + CO2 (R00621, EC 1.2.4.2). Catalysed by 2-oxoglutarate dehydrogenase E1 component: FKV23_07375. Then: 3-Carboxy-1-hydroxypropyl-ThPP + Enzyme N6-(lipoyl)lysine <=> [Dihydrolipoyllysine-residue succinyltransferase] S-succinyldihydrolipoyllysine + Thiamin diphosphate (R03316, EC 1.2.4.2). Catalysed by 2-oxoglutarate dehydrogenase E1 component: FKV23_07375. Alternatively: 2-Oxoglutarate + Enzyme N6-(lipoyl)lysine <=> [Dihydrolipoyllysine-residue succinyltransferase] S-succinyldihydrolipoyllysine + CO2 (R01700, EC 1.2.4.2). Catalysed by 2-oxoglutarate dehydrogenase E1 component: FKV23_07375.
5) [Dihydrolipoyllysine-residue succinyltransferase] S-succinyldihydrolipoyllysine <=> Succinyl-CoA + Enzyme N6-(dihydrolipoyl)lysine. Succinyl-CoA + Enzyme N6-(dihydrolipoyl)lysine <=> CoA + [Dihydrolipoyllysine-residue succinyltransferase] S-succinyldihydrolipoyllysine (R02570, EC 2.3.1.61). Catalysed by 2-oxoglutarate dehydrogenase E2 component (dihydrolipoamide succinyltransferase): sucB (FKV23_07370).
6) Enzyme N6-(dihydrolipoyl)lysine <=> Enzyme N6-(lipoyl)lysine. Enzyme N6-(dihydrolipoyl)lysine + NAD+ <=> Enzyme N6-(lipoyl)lysine + NADH + H+ (R07618, EC 1.8.1.4). Catalysed by dihydrolipoyl dehydrogenase: lpdA (FKV23_01985), lpdA (FKV23_07365).
7) Succinyl-CoA <=> Succinate. ATP + Succinate + CoA <=> ADP + Orthophosphate + Succinyl-CoA (R00405, EC 6.2.1.5). Catalysed by succinyl-CoA synthetase alpha subunit: sucD (FKV23_13195); succinyl-CoA synthetase beta subunit: sucC (FKV23_13200).
8) Succinate <=> Fumarate. Quinone + Succinate <=> Hydroquinone + Fumarate (R02164, EC 1.3.5.1). Catalysed by succinate dehydrogenase flavoprotein subunit: FKV23_08855; succinate dehydrogenase iron-sulfur subunit: FKV23_08850; succinate dehydrogenase cytochrome b subunit: sdhC (FKV23_08865); succinate dehydrogenase membrane anchor subunit: sdhD (FKV23_08860).
9) Fumarate <=> (S)-Malate. (S)-Malate <=> Fumarate + H2O (R01082, EC 4.2.1.2). Catalysed by fumarate hydratase, class I: FKV23_08980; fumarate hydratase, class II: FKV23_07400.
10) (S)-Malate <=> Oxaloacetate. (S)-Malate + NAD+ <=> Oxaloacetate + NADH + H+ (R00342, EC 1.1.1.37). Catalysed by malate dehydrogenase: FKV23_11660.

[Pyruvate oxidation, pyruvate => acetyl-CoA (module M00307, complete in this genome)]
1) Pyruvate + Thiamin diphosphate => 2-(alpha-Hydroxyethyl)thiamine diphosphate. Pyruvate + Thiamin diphosphate <=> 2-(alpha-Hydroxyethyl)thiamine diphosphate + CO2 (R00014, EC 1.2.4.1). Catalysed by pyruvate dehydrogenase E1 component: aceE (FKV23_01625).
2) 2-(alpha-Hydroxyethyl)thiamine diphosphate + Enzyme N6-(lipoyl)lysine <=> [Dihydrolipoyllysine-residue acetyltransferase] S-acetyldihydrolipoyllysine + Thiamin diphosphate (R03270, EC 1.2.4.1). Catalysed by pyruvate dehydrogenase E1 component: aceE.
3) [Dihydrolipoyllysine-residue acetyltransferase] S-acetyldihydrolipoyllysine <=> Acetyl-CoA + Enzyme N6-(dihydrolipoyl)lysine. Acetyl-CoA + Enzyme N6-(dihydrolipoyl)lysine <=> CoA + [Dihydrolipoyllysine-residue acetyltransferase] S-acetyldihydrolipoyllysine (R02569, EC 2.3.1.12). Catalysed by pyruvate dehydrogenase E2 component (dihydrolipoyllysine-residue acetyltransferase): aceF (FKV23_01970).
* Alternative to steps 1-3: Pyruvate => Acetyl-CoA. Pyruvate + CoA + NAD+ <=> Acetyl-CoA + CO2 + NADH + H+ (R00209, EC 1.2.1.104). Catalysed by pyruvate dehydrogenase E1 component: aceE; dihydrolipoyl dehydrogenase: lpdA; pyruvate dehydrogenase E2 component (dihydrolipoyllysine-residue acetyltransferase): aceF.
4) Enzyme N6-(dihydrolipoyl)lysine <=> Enzyme N6-(lipoyl)lysine. Reaction R07618 (lpdA), as in step 6 of module M00009.

[Further reactions]
* Oxaloacetate => Phosphoenolpyruvate. GTP + Oxaloacetate <=> GDP + Phosphoenolpyruvate + CO2 (R00431, EC 4.1.1.32). Catalysed by phosphoenolpyruvate carboxykinase (GTP): FKV23_03625.
* Oxaloacetate => Phosphoenolpyruvate. ITP + Oxaloacetate <=> IDP + Phosphoenolpyruvate + CO2 (R00726, EC 4.1.1.32). Catalysed by phosphoenolpyruvate carboxykinase (GTP): FKV23_03625.

[Modules complete in this genome]
* Citrate cycle, first carbon oxidation, oxaloacetate => 2-oxoglutarate (M00010)
* Citrate cycle, second carbon oxidation, 2-oxoglutarate => oxaloacetate (M00011)
* Gluconeogenesis, oxaloacetate => fructose-6P (M00003)
* Citrate cycle (TCA cycle, Krebs cycle) (M00009)
* Pyruvate oxidation, pyruvate => acetyl-CoA (M00307)
* Methylcitrate cycle (M00982)
